Glycerophospholipid metabolism in Paenibacillus wynnii

Class: Membrane lipid metabolism. Proteins placed by automatic annotation (unreviewed entries).

Member: glycerol-3-phosphate dehydrogenase [NAD(P)(+)] (EC 1.1.1.94); glycerol-3-phosphate dehydrogenase (NAD(+)) (EC 1.1.1.8). Genes: gpsA (PWYN_25100, A0A098M707)
  sn-glycerol 3-phosphate + NAD(+) = dihydroxyacetone phosphate + NADH + H(+) [RHEA:11092]
  sn-glycerol 3-phosphate + NADP(+) = dihydroxyacetone phosphate + NADPH + H(+) [RHEA:11096]
Member: heptaprenylglyceryl phosphate synthase (EC 2.5.1.n9). Genes: pcrB (PWYN_14970, A0A098MD59)
  sn-glycerol 1-phosphate + all-trans-heptaprenyl diphosphate = 3-heptaprenyl-sn-glycero-1-phosphate + diphosphate [RHEA:33495]
